Organism: Phyllostachys heterocycla
Source: PlantRegMap
Method: promoter motif matches that lie in conserved elements or pass the FunTFBS conservation filter

Targets with a functional binding site (FunTFBS) (17):
PH01000106G1310, PH01000223G0520, PH01001723G0390, PH01001786G0150, PH01002355G0140, PH01000328G1000, PH01000031G0270, PH01003497G0050, PH01000990G0180, PH01003208G0230, PH01002201G0080, PH01000493G0070, PH01000206G0790, PH01000431G0650, PH01001976G0030, PH01000436G0640, PH01000260G0020

Targets with a motif in a conserved element (24):
PH01000312G0720, PH01000057G0840, PH01003184G0120, PH01000013G1210, PH01000592G0750, PH01001015G0560, PH01002430G0200, PH01003658G0110, PH01001765G0010, PH01000097G1770, PH01001129G0320, PH01001902G0270, PH01000257G0060, PH01001005G0670, PH01000237G1150, PH01000005G2470, PH01000074G1250, PH01001791G0030, PH01003399G0150, PH01000076G1050, PH01005993G0080, PH01000910G0650, PH01001153G0100, PH01000290G0470

Regulon: PH01000171G1160 targets
